MapMan bin: Cell wall organisation > cutin and suberin > cuticular lipid formation > monoacylglyceryl ester monomer biosynthesis
Species: Miscanthus sinensis
Database: MapMan bin assignment (PLAZA 5.0)
Identifier: 21.9.1.5
Parent bin: Cell wall organisation > cutin and suberin > cuticular lipid formation
Child terms with annotated genes: Cell wall organisation > cutin and suberin > cuticular lipid formation > monoacylglyceryl ester monomer biosynthesis > cutin sn-glycerol-3-phosphate acyltransferase (2); Cell wall organisation > cutin and suberin > cuticular lipid formation > monoacylglyceryl ester monomer biosynthesis > suberin sn-glycerol-3-phosphate acyltransferase (2)

Cell wall organisation > cutin and suberin > cuticular lipid formation > monoacylglyceryl ester monomer biosynthesis > cutin sn-glycerol-3-phosphate acyltransferase (2):
- Misin05G333500
- Misin06G331500

Cell wall organisation > cutin and suberin > cuticular lipid formation > monoacylglyceryl ester monomer biosynthesis > suberin sn-glycerol-3-phosphate acyltransferase (2):
Misin16G162300, Misin17G164800
